# C-type lectin receptor signaling pathway - Carassius auratus (goldfish)
KEGG pathway caua04625
Organism: Carassius auratus (goldfish) (Eukaryotes > Animals > Fishes > Cypriniformes)
Genes are placed on KEGG's reference pathway by orthology. The organism may not use every step.
Class: Organismal Systems > Immune system

C-type lectin receptors (CLRs) are a large superfamily of proteins characterized by the presence of one or more C-type lectin-like domains (CTLDs). CLRs function as pattern-recognition receptors (PRRs) for pathogen-derived ligands in dendric cells, macrophages, neutrophils, etc., such as Dectin-1 and Dectin-2 for recognition of fungi-derived B-glucan and high mannose-type carbohydrates. Upon ligand binding, CLRs stimulate intracellular signaling cascades that induce the production of inflammatory cytokines and chemokines, consequently triggering innate and adaptive immunity to pathogens.

Interactions and regulation (reference wiring, genes placed by orthology)
- hrasb group (hrasb, hrasa, nras, mrasa, mrasb, rras2, 113043599 [HRAS], 113051345 [HRAS], 113067076 [KRAS], 113043474 [KRAS], 113043560 [KRAS], 113046915 [KRAS], 113106980 [NRAS], 113083541 [NRAS], 113076076 [MRAS], 113077641 [MRAS], 113099721 [MRAS], 113053213 [MRAS], 113045725 [RRAS2], 113052020 [RRAS2], 113047256 [RRAS2]) activates raf1b/raf1a.
- raf1b/raf1a activates 113093139 [RELA] group (113093139 [RELA], 113080235 [RELA], 113083585 [RELA], 113105396 [RELA]) by phosphorylation.
- 113093139 [RELA] group binds relb/113115191 [RELB].
- The complex of 113093139 [RELA] group + relb/113115191 [RELB] induces expression of il12ba group (il12ba, 113115444 [IL12A], 113046466 [IL12A], 113057745 [IL12B], 113057981 [IL12B]) and 113054665 [IL1B] group (113054665 [IL1B], 113054687 [IL1B], 113110504 [IL1B], 113110505 [IL1B], 113110506 [IL1B], 113110507 [IL1B]).
- Calcium cation activates calm2 group (calm2, calml4b, calm1a, calm3b, calm3a, calm2b, calml4a, 113078014 [CALM], 113056129 [CALM], 113095065 [CALM], 113121099 [CALM], 113121164 [CALM], 113115290 [CALM], 113057229 [CALM], 113063032 [CALM], 113064143 [CALM], 113052481 [CALM], 113117528 [CALM]).
- calm2 group activates ppp3cca group (ppp3cca, ppp3r1a, 113054264 [PPP3C], 113076543 [PPP3C], 113113737 [PPP3C], 113049916 [PPP3C], 113109787 [PPP3C], 113057688 [PPP3C], 113038475 [PPP3C], 113064066 [PPP3C], 113048743 [PPP3R], 113043992 [PPP3R], 113044093 [PPP3R], 113057414 [PPP3R]).
- ppp3cca group activates nfatc4 group (nfatc4, 113120110 [NFATC1], 113057428 [NFATC1], 113041273 [NFATC2], 113050155 [NFATC2], 113104667 [NFATC2], 113065408 [NFATC2], 113065879 [NFATC2], 113067263 [NFATC3], 113043635 [NFATC3], 113051488 [NFATC3], 113106033 [NFATC3], 113119644 [NFATC4]) by dephosphorylation.
- pycard group (pycard, 113110513 [PYCARD], 113110529 [PYCARD], 113045413 [PYCARD], 113051882 [PYCARD]) activates casp23 group (casp23, 113115174 [CASP1], 113115897 [CASP1], 113082415 [CASP1], 113059546 [CASP1], 113105593 [CASP1], 113074243 [CASP1]).
- relb/113115191 [RELB] binds nfkb2/113112768 [NFKB2].
- nfatc4 group induces expression of 113055241 [IL10]/113111236 [IL10], egr2b group (egr2b, egr3, 113060562 [EGR2], 113117098 [EGR2], 113111926 [EGR2], 113039683 [EGR3]) and ptgs2b group (ptgs2b, 113062963 [PTGS2], 113115972 [PTGS2], 113045805 [PTGS2], 113072624 [PTGS2]).
- D-Mannose activates 113061978 [CLEC4L_M]/113095373 [CLEC4L_M].
- 113069057 [FCER1G] group (113069057 [FCER1G], 113052264 [FCER1G], 113046244 [FCER1G], 113111429 [FCER1G], 113105530 [FCER1G], 113112322 [FCER1G]) binds syk/113053997 [SYK].
- syk/113053997 [SYK] activates card9/113080339 [CARD9].
- card9/113080339 [CARD9] binds bcl10/113039793 [BCL10].
- bcl10/113039793 [BCL10] binds 113061630 [MALT1] group (113061630 [MALT1], 113049652 [MALT1], 113080804 [MALT1], 113064831 [MALT1], 113040146 [MALT1], 113091634 [MALT1]).
- cblb/113109881 [CBLB] inhibits syk/113053997 [SYK] by ubiquitination.
- syk/113053997 [SYK] activates 113061559 [PLCG2]/113061561 [PLCG2]/113118238 [PLCG2].
- syk/113053997 [SYK] binds ptpn11b group (ptpn11b, 113076374 [PTPN11], 113110180 [PTPN11], 113045589 [PTPN11], 113099908 [PTPN11], 113101280 [PTPN11]).
- syk/113053997 [SYK] indirectly activates map3k14b/113097181 [MAP3K14]/113047004 [MAP3K14] by phosphorylation.
- 113061559 [PLCG2]/113061561 [PLCG2]/113118238 [PLCG2] activates D-myo-Inositol 1,4,5-trisphosphate and Diacylglycerol.
- D-myo-Inositol 1,4,5-trisphosphate activates itpr1a group (itpr1a, itpr2, 113055353 [ITPR1], 113050374 [ITPR1], 113110915 [ITPR1], 113061517 [ITPR2], 113107211 [ITPR3], 113069945 [ITPR3]).
- map3k14b/113097181 [MAP3K14]/113047004 [MAP3K14] activates 113112701 [IKBKA]/113056969 [IKBKA] by phosphorylation.
- 113112701 [IKBKA]/113056969 [IKBKA] activates nfkb2/113112768 [NFKB2] by phosphorylation.
- 113055278 [PRKCD] group (113055278 [PRKCD], 113094825 [PRKCD], 113050390 [PRKCD], 113110979 [PRKCD]) activates mapk1 group (mapk1, 113047409 [ERK], 113072016 [ERK], 113046952 [ERK]).
- 113055278 [PRKCD] group activates card9/113080339 [CARD9] by phosphorylation.
- mapk1 group indirectly activates Hydrogen peroxide/Hydroxyl radical.
- The complex of card9/113080339 [CARD9] + bcl10/113039793 [BCL10] + 113061630 [MALT1] group activates the complex of 113094667 [IKBKG]/113069111 [IKBKG] + ikbkb group (ikbkb, 113112701 [IKBKA], 113056969 [IKBKA], 113052773 [IKBKB]), mapk14a group (mapk14a, mapk12a, zgc:171775, 113047963 [P38], 113047964 [P38], 113092486 [P38], 113106988 [P38], 113048526 [P38], 113048528 [P38], 113093289 [P38], 113055097 [P38], 113107629 [P38], 113069393 [P38], 113058295 [P38], 113064191 [P38], 113100762 [P38], 113074136 [P38]), mapk8b group (mapk8b, mapk8a, mapk10, 113112557 [JNK], 113064006 [JNK], 113038415 [JNK], 113038881 [JNK], 113112062 [JNK]) and mapk1 group.
- mapk1 group activates june group (june, 113121148 [JUN], 113063047 [JUN], 113069861 [JUN]) by phosphorylation.
- mapk8b group activates june group by phosphorylation.
- mapk14a group activates june group by phosphorylation.
- The complex of 113094667 [IKBKG]/113069111 [IKBKG] + ikbkb group activates 113060787 [NFKBIA] group (113060787 [NFKBIA], 113121096 [NFKBIA], 113121166 [NFKBIA], 113063031 [NFKBIA], 113117624 [NFKBIA]) by phosphorylation.
- 113060787 [NFKBIA] group dissociates from the complex of 113113844 [NFKB1]/113057632 [NFKB1] + 113093139 [RELA] group.
- The complex of card9/113080339 [CARD9] + bcl10/113039793 [BCL10] + 113061630 [MALT1] group activates casp8l1 group (casp8l1, casp22, casp10, 113093418 [CASP8], 113050791 [CASP8], 113050793 [CASP8]), the complex of 113094667 [IKBKG]/113069111 [IKBKG] + ikbkb group, mapk14a group, mapk8b group and mapk1 group.
- casp8l1 group binds pycard group.
- The complex of 113094667 [IKBKG]/113069111 [IKBKG] + ikbkb group activates 113060787 [NFKBIA] group by phosphorylation.
- 113060787 [NFKBIA] group dissociates from the complex of 113113844 [NFKB1]/113057632 [NFKB1] + 113093139 [RELA] group.
- 113094667 [IKBKG]/113069111 [IKBKG] binds ikbkb group.
- 113093139 [RELA] group binds 113113844 [NFKB1]/113057632 [NFKB1].
- june group induces expression of il12ba group.
- The complex of 113113844 [NFKB1]/113057632 [NFKB1] + 113093139 [RELA] group induces expression of 113054665 [IL1B] group, tnfa/113090802 [TNF], 113119662 [IL6] group (113119662 [IL6], 113119663 [IL6], 113062448 [IL6], 113069455 [IL6]), il12ba group and 113055241 [IL10]/113111236 [IL10].
- L-Fucose activates 113061978 [CLEC4L_M]/113095373 [CLEC4L_M].
- 113049780 [ARHGEF12] group (113049780 [ARHGEF12], 113115085 [ARHGEF12], 113081670 [ARHGEF12], 113058433 [ARHGEF12]) activates hrasb group and rhoac group (rhoac, 113050288 [RHOA], 113107545 [RHOA], 113076614 [RHOA], 113093569 [RHOA], 113107137 [RHOA], 113107264 [RHOA], 113093934 [RHOA], 113094044 [RHOA], 113107577 [RHOA], 113097730 [RHOA], 113083306 [RHOA], 113072081 [RHOA], 113105125 [RHOA]).
- rhoac group indirectly activates pak1/113076743 [PAK1]/113118104 [PAK1].
- pak1/113076743 [PAK1]/113118104 [PAK1] activates raf1b/raf1a by phosphorylation.
- raf1b/raf1a binds 113054487 [KSR1] group (113054487 [KSR1], 113114814 [KSR1], 113109995 [KSR1], 113058681 [KSR1]) and plk3/113119136 [PLK3]/113037796 [PLK3].
- ikbke activates stat1b group (stat1b, 113040769 [STAT1], 113108355 [STAT1], 113064788 [STAT1], 113039565 [STAT1], 113053015 [STAT1]) by phosphorylation.
- ikbke inhibits cyld2 group (cyld2, 113075634 [CYLD], 113095931 [CYLD], 113096277 [CYLD], 113050522 [CYLD], 113051416 [CYLD], 113100470 [CYLD], 113106058 [CYLD]) by phosphorylation.
- cyld2 group inhibits bcl3/113059073 [BCL3].
- 113041276 [SRC]/113065632 [SRC] activates raf1b/raf1a by phosphorylation.
- The complex of 113113844 [NFKB1]/113057632 [NFKB1] + 113093139 [RELA] group induces expression of 113119662 [IL6] group, 113055241 [IL10]/113111236 [IL10] and il12ba group.
- irf9/113072465 [IRF9] binds stat1b group.
- stat1b group binds stat2/113050351 [STAT2].
- The complex of 113113844 [NFKB1]/113057632 [NFKB1] + 113093139 [RELA] group induces expression of 113119662 [IL6] group, 113054665 [IL1B] group and tnfa/113090802 [TNF].
- The complex of stat2/113050351 [STAT2] + stat1b group + irf9/113072465 [IRF9] induces expression of il17d/113108806 [IL17D]/113071895 [IL17D].
- Mycobacterial trehalose dimycolate activates asgrl1 group (asgrl1, 113060009 [CLEC4E], 113093788 [CLEC4E], 113107478 [CLEC4E], 113077896 [CLEC4E], 113061930 [CLEC4E], 113061931 [CLEC4E], 113062393 [CLEC4E], 113062579 [CLEC4E], 113116437 [CLEC4E]).
- asgrl1 group binds 113069057 [FCER1G] group.
- D-Mannose activates asgrl1 group.
- The complex of card9/113080339 [CARD9] + bcl10/113039793 [BCL10] + 113061630 [MALT1] group activates the complex of 113094667 [IKBKG]/113069111 [IKBKG] + ikbkb group.
- The complex of card9/113080339 [CARD9] + bcl10/113039793 [BCL10] + 113061630 [MALT1] group indirectly activates pik3cd group (pik3cd, pik3cb, pik3r3b, pik3r2, zgc:158659, 113055327 [PIK3CA_B_D], 113110936 [PIK3CA_B_D], 113065541 [PIK3CA_B_D], 113065620 [PIK3CA_B_D], 113049849 [PIK3R1_2_3], 113116354 [PIK3R1_2_3], 113083631 [PIK3R1_2_3], 113100537 [PIK3R1_2_3], 113046111 [PIK3R1_2_3], 113039997 [PIK3R1_2_3]).
- pik3cd group indirectly activates akt1 group (akt1, akt3b, akt2, 113112806 [AKT], 113076709 [AKT], 113061850 [AKT], 113121267 [AKT], 113057112 [AKT], 113110086 [AKT], 113110125 [AKT], 113117811 [AKT]).
- akt1 group activates 113048224 [MDM2]/113061966 [MDM2] by phosphorylation.
- The complex of 113094667 [IKBKG]/113069111 [IKBKG] + ikbkb group activates 113060787 [NFKBIA] group by phosphorylation.
- 113060787 [NFKBIA] group dissociates from the complex of 113113844 [NFKB1]/113057632 [NFKB1] + 113093139 [RELA] group.
- 113048224 [MDM2]/113061966 [MDM2] binds irf1b/113038191 [IRF1].
- bcl3/113059073 [BCL3] binds 113113844 [NFKB1]/113057632 [NFKB1].
- The complex of bcl3/113059073 [BCL3] + 113113844 [NFKB1]/113057632 [NFKB1] induces expression of 113055241 [IL10]/113111236 [IL10] and 113043503 [CCL22]/113079030 [CCL22].
- The complex of bcl3/113059073 [BCL3] + 113113844 [NFKB1]/113057632 [NFKB1] represses expression of 113119662 [IL6] group and il12ba group.
- The complex of 113048224 [MDM2]/113061966 [MDM2] + irf1b/113038191 [IRF1] represses expression of il12ba group.
- The complex of card9/113080339 [CARD9] + bcl10/113039793 [BCL10] + 113061630 [MALT1] group activates the complex of 113094667 [IKBKG]/113069111 [IKBKG] + ikbkb group.
- 113113844 [NFKB1]/113057632 [NFKB1] binds 113093139 [RELA] group.
- The complex of 113113844 [NFKB1]/113057632 [NFKB1] + 113093139 [RELA] group induces expression of 113119662 [IL6] group, il12ba group and 113054665 [IL1B] group.
- nfatc4 group induces expression of il17d/113108806 [IL17D]/113071895 [IL17D].

Genes
- hrasb (113106249): GTPase HRas [K02833]
- hrasa (113067303): GTPase HRas-like [K02833]
- 113043599: GTPase HRas-like [K02833]
- 113051345: GTPase HRas-like [K02833]
- 113067076: GTPase KRas [K07827]
- 113043474: GTPase KRas [K07827]
- 113043560: GTPase KRas [K07827]
- 113046915: GTPase KRas [K07827]
- 113106980: GTPase NRas-like [K07828]
- nras (113071752): GTPase NRas [K07828]
- 113083541: GTPase NRas-like [K07828]
- 113076076: Ras-related protein M-Ras [K07831]
- 113077641: Ras-related protein M-Ras [K07831]
- mrasa (113108673): Ras-related protein M-Ras [K07831]
- 113099721: Ras-related protein M-Ras [K07831]
- mrasb (113064769): Ras-related protein M-Ras [K07831]
- 113053213: Ras-related protein M-Ras [K07831]
- rras2 (113049467): ras-related protein R-Ras2 [K07830]
- 113045725: ras-related protein R-Ras-like [K07830]
- 113052020: ras-related protein R-Ras2 [K07830]
- 113047256: ras-related protein R-Ras-like [K07830]
- raf1b (113054940): RAF proto-oncogene serine/threonine-protein kinase isoform X1 [K04366; EC 2.7.11.1]
- raf1a (113068641): RAF proto-oncogene serine\/threonine-protein kinase-like isoform X1 [K04366; EC 2.7.11.1]
- 113093139: transcription factor p65 [K04735]
- 113080235: transcription factor p65 [K04735]
- 113083585: transcription factor p65 [K04735]
- 113105396: transcription factor p65 [K04735]
- 113115191: transcription factor RelB [K09253]
- relb (113058334): transcription factor RelB [K09253]
- 113115444: interleukin-12 subunit alpha-like [K05406]
- 113046466: uncharacterized protein LOC113046466 [K05406]
- il12ba (113114494): interleukin-12 subunit beta [K05425]
- 113057745: interleukin-12 subunit beta-like [K05425]
- 113057981: interleukin-12 subunit beta-like isoform X1 [K05425]
- 113054665: interleukin-1 beta-like [K04519]
- 113054687: interleukin-1 beta-like [K04519]
- 113110504: interleukin-1 beta-like [K04519]
- 113110505: interleukin-1 beta-like [K04519]
- 113110506: interleukin-1 beta-like isoform X1 [K04519]
- 113110507: interleukin-1 beta-like [K04519]
- 113053997: tyrosine-protein kinase SYK-like isoform X1 [K05855; EC 2.7.10.2]
- syk (113109547): tyrosine-protein kinase SYK-like isoform X1 [K05855; EC 2.7.10.2]
- 113076374: tyrosine-protein phosphatase non-receptor type 11-like [K07293; EC 3.1.3.48]
- ptpn11b (113068902): tyrosine-protein phosphatase non-receptor type 11-like isoform X1 [K07293; EC 3.1.3.48]
- 113110180: tyrosine-protein phosphatase non-receptor type 11-like [K07293; EC 3.1.3.48]
- 113045589: tyrosine-protein phosphatase non-receptor type 11-like isoform X1 [K07293; EC 3.1.3.48]
- 113099908: tyrosine-protein phosphatase non-receptor type 11 [K07293; EC 3.1.3.48]
- 113101280: tyrosine-protein phosphatase non-receptor type 11 [K07293; EC 3.1.3.48]
- map3k14b (113092744): STE20-like serine\/threonine-protein kinase [K04466; EC 2.7.11.25]
- 113097181: mitogen-activated protein kinase kinase kinase 14-like isoform X1 [K04466; EC 2.7.11.25]
- 113047004: mitogen-activated protein kinase kinase kinase 14-like isoform X1 [K04466; EC 2.7.11.25]
- 113112701: inhibitor of nuclear factor kappa-B kinase subunit alpha [K04467; EC 2.7.11.10]
- 113056969: inhibitor of nuclear factor kappa-B kinase subunit alpha-like [K04467; EC 2.7.11.10]
- 113112768: nuclear factor of kappa light polypeptide gene enhancer in B-cells 2 [K04469]
- nfkb2 (113057315): nuclear factor of kappa light polypeptide gene enhancer in B-cells 2 [K04469]
- 113061559: 1-phosphatidylinositol 4,5-bisphosphate phosphodiesterase gamma-2-like [K05859; EC 3.1.4.11]
- 113061561: 1-phosphatidylinositol 4,5-bisphosphate phosphodiesterase gamma-2-like [K05859; EC 3.1.4.11]
- 113118238: 1-phosphatidylinositol 4,5-bisphosphate phosphodiesterase gamma-2-like [K05859; EC 3.1.4.11]
- 113055353: inositol 1,4,5-triphosphate receptor type 1 [K04958]
- itpr1a (113094567): inositol 1,4,5-triphosphate receptor type 1 [K04958]
- 113050374: inositol 1,4,5-triphosphate receptor type 1 [K04958]
- 113110915: inositol 1,4,5-triphosphate receptor type 1 [K04958]
- 113061517: inositol 1,4,5-triphosphate receptor type 2 [K04959]
- itpr2 (113118284): inositol 1,4,5-trisphosphate receptor type 2 [K04959]
- 113107211: inositol 1,4,5-triphosphate receptor type 3 [K04960]
- 113069945: inositol 1,4,5-triphosphate receptor type 3 [K04960]
- calm2 (113113030): calmodulin-2 [K02183]
- 113078014: calmodulin [K02183]
- calml4b (113043014): calmodulin-like protein 4 [K02183]
- 113056129: calmodulin [K02183]
- 113095065: calmodulin [K02183]
- 113121099: calmodulin [K02183]
- calm1a (113095975): calmodulin [K02183]
- 113121164: calmodulin [K02183]
- 113115290: calmodulin [K02183]
- 113057229: calmodulin [K02183]
- 113063032: calmodulin [K02183]
- calm3b (113038517): calmodulin [K02183]
- 113064143: calmodulin [K02183]
- calm3a (113058580): calmodulin [K02183]
- 113052481: calmodulin-like protein 4 [K02183]
- 113117528: calmodulin [K02183]
- calm2b (113111825): calmodulin [K02183]
- calml4a (113106027): calmodulin-like protein 4 [K02183]
- 113054264: serine\/threonine-protein phosphatase 2B catalytic subunit gamma isoform-like isoform X1 [K04348; EC 3.1.3.16]
- 113076543: serine\/threonine-protein phosphatase 2B catalytic subunit alpha isoform-like isoform X1 [K04348; EC 3.1.3.16]
- 113113737: serine\/threonine-protein phosphatase 2B catalytic subunit alpha isoform-like isoform X1 [K04348; EC 3.1.3.16]
- 113049916: serine\/threonine-protein phosphatase 2B catalytic subunit alpha isoform-like isoform X1 [K04348; EC 3.1.3.16]
- ppp3cca (113069972): serine\/threonine-protein phosphatase 2B catalytic subunit gamma isoform-like isoform X1 [K04348; EC 3.1.3.16]
- 113109787: serine\/threonine-protein phosphatase 2B catalytic subunit gamma isoform-like isoform X1 [K04348; EC 3.1.3.16]
- 113057688: serine\/threonine-protein phosphatase 2B catalytic subunit alpha isoform-like isoform X1 [K04348; EC 3.1.3.16]
- 113038475: serine\/threonine-protein phosphatase 2B catalytic subunit alpha isoform-like isoform X1 [K04348; EC 3.1.3.16]
- 113064066: serine\/threonine-protein phosphatase 2B catalytic subunit alpha isoform-like isoform X1 [K04348; EC 3.1.3.16]
- ppp3r1a (113113102): serine/threonine-protein phosphatase 2B regulatory subunit [K06268]
- 113048743: serine/threonine-protein phosphatase 2B regulatory subunit [K06268]
- 113043992: serine/threonine-protein phosphatase 2B regulatory subunit [K06268]
- 113044093: serine/threonine-protein phosphatase 2B regulatory subunit [K06268]
- 113057414: serine/threonine-protein phosphatase 2B regulatory subunit [K06268]
- 113120110: nuclear factor of activated T-cells, cytoplasmic 1 [K04446]
- 113057428: nuclear factor of activated T-cells, cytoplasmic 1 [K04446]
- 113041273: nuclear factor of activated T-cells, cytoplasmic 2-like isoform X1 [K17332]
- 113050155: nuclear factor of activated T-cells, cytoplasmic 2-like isoform X1 [K17332]
- 113104667: nuclear factor of activated T-cells, cytoplasmic 2-like [K17332]
- 113065408: nuclear factor of activated T-cells, cytoplasmic 2-like isoform X1 [K17332]
- 113065879: nuclear factor of activated T-cells, cytoplasmic 2-like isoform X1 [K17332]
- 113067263: nuclear factor of activated T-cells, cytoplasmic 3 [K17333]
- 113043635: nuclear factor of activated T-cells, cytoplasmic 3 [K17333]
- 113051488: nuclear factor of activated T-cells, cytoplasmic 3 [K17333]
- 113106033: nuclear factor of activated T-cells, cytoplasmic 3 [K17333]
- 113119644: nuclear factor of activated T-cells, cytoplasmic 4-like [K17334]
- nfatc4 (113045016): nuclear factor of activated T-cells, cytoplasmic 4 [K17334]
- 113055241: interleukin-10-like [K05443]
- 113111236: interleukin-10-like [K05443]
- 113060562: early growth response protein 2b-like [K12496]
- egr2b (113056331): early growth response protein 2b isoform X1 [K12496]
- 113117098: early growth response protein 2b-like [K12496]
- 113111926: early growth response protein 2b-like isoform X1 [K12496]
- egr3 (113107444): early growth response protein 3 [K12497]
- 113039683: early growth response protein 3-like [K12497]
- ptgs2b (113120750): prostaglandin G/H synthase 2-like isoform X1 [K11987; EC 1.14.99.1]
- 113062963: prostaglandin G/H synthase 2-like [K11987; EC 1.14.99.1]
- 113115972: prostaglandin G/H synthase 2-like [K11987; EC 1.14.99.1]
- 113045805: prostaglandin G/H synthase 2-like [K11987; EC 1.14.99.1]
- 113072624: prostaglandin G/H synthase 2-like [K11987; EC 1.14.99.1]
- 113055278: protein kinase C delta type-like [K06068; EC 2.7.11.13]
- 113094825: protein kinase C delta type-like [K06068; EC 2.7.11.13]
- 113050390: protein kinase C delta type-like [K06068; EC 2.7.11.13]
- 113110979: protein kinase C delta type-like [K06068; EC 2.7.11.13]
- 113047409: mitogen-activated protein kinase 1-like [K04371; EC 2.7.11.24]
- mapk1 (113068089): mitogen-activated protein kinase 1-like [K04371; EC 2.7.11.24]
- 113072016: mitogen-activated protein kinase 1 [K04371; EC 2.7.11.24]
- 113046952: mitogen-activated protein kinase 1-like [K04371; EC 2.7.11.24]
- pycard (113115898): apoptosis-associated speck-like protein containing a CARD isoform X1 [K12799]
- 113110513: apoptosis-associated speck-like protein containing a CARD [K12799]
- 113110529: apoptosis-associated speck-like protein containing a CARD [K12799]
- 113045413: apoptosis-associated speck-like protein containing a CARD [K12799]
- 113051882: apoptosis-associated speck-like protein containing a CARD [K12799]
- 113115174: caspase-1-B-like [K01370; EC 3.4.22.36]
- 113115897: caspase-1-like [K01370; EC 3.4.22.36]
- 113082415: caspase-1-A-like [K01370; EC 3.4.22.36]
- casp23 (113052249): caspase-1-B-like isoform X1 [K01370; EC 3.4.22.36]
- 113059546: caspase-1-like [K01370; EC 3.4.22.36]
- 113105593: caspase-1-like isoform X1 [K01370; EC 3.4.22.36]
- 113074243: caspase-1-A-like [K01370; EC 3.4.22.36]
- card9 (113049615): caspase recruitment domain-containing protein 9 [K12794]
- 113080339: caspase recruitment domain-containing protein 9-like [K12794]
- bcl10 (113046135): B-cell lymphoma/leukemia 10-like isoform X1 [K07368]
- 113039793: B-cell lymphoma/leukemia 10-like isoform X1 [K07368]
- 113061630: mucosa-associated lymphoid tissue lymphoma translocation protein 1-like isoform X1 [K07369; EC 3.4.22.-]
- 113049652: mucosa-associated lymphoid tissue lymphoma translocation protein 1-like isoform X1 [K07369; EC 3.4.22.-]
- 113080804: mucosa-associated lymphoid tissue lymphoma translocation protein 1-like isoform X1 [K07369; EC 3.4.22.-]
- 113064831: mucosa-associated lymphoid tissue lymphoma translocation protein 1 homolog [K07369; EC 3.4.22.-]
- 113040146: mucosa-associated lymphoid tissue lymphoma translocation protein 1 homolog isoform X1 [K07369; EC 3.4.22.-]
- 113091634: mucosa-associated lymphoid tissue lymphoma translocation protein 1-like [K07369; EC 3.4.22.-]
- 113093418: caspase-8-like [K04398; EC 3.4.22.61]
- casp8l1 (113093474): caspase-8-like isoform X1 [K04398; EC 3.4.22.61]
- casp22 (113048839): caspase-7-like [K04398; EC 3.4.22.61]
- casp10 (113108941): caspase-8-like [K04398; EC 3.4.22.61]
- 113050791: caspase-8-like [K04398; EC 3.4.22.61]
- 113050793: caspase-8-like [K04398; EC 3.4.22.61]
- 113094667: inhibitor of nuclear factor kappa-B kinase subunit gamma [K07210]
- 113069111: inhibitor of nuclear factor kappa-B kinase subunit gamma [K07210]
- ikbkb (113106968): inhibitor of nuclear factor kappa-B kinase subunit beta-like [K07209; EC 2.7.11.10]
- 113052773: inhibitor of nuclear factor kappa-B kinase subunit beta-like isoform X1 [K07209; EC 2.7.11.10]
- 113060787: NF-kappa-B inhibitor alpha [K04734]
- 113121096: NF-kappa-B inhibitor alpha [K04734]
- 113121166: NF-kappa-B inhibitor alpha [K04734]
- 113063031: NF-kappa-B inhibitor alpha [K04734]
- 113117624: NF-kappa-B inhibitor alpha [K04734]
- 113113844: nuclear factor NF-kappa-B p105 subunit [K02580]
- 113057632: nuclear factor NF-kappa-B p105 subunit [K02580]
- tnfa (113120270): tumor necrosis factor-like [K03156]
- 113090802: tumor necrosis factor-like [K03156]
- 113119662: interleukin-6-like [K05405]
- 113119663: interleukin-6-like [K05405]
- 113062448: uncharacterized protein LOC113062448 [K05405]
- 113069455: uncharacterized protein LOC113069455 isoform X1 [K05405]
- zgc:171775 (113041113): mitogen-activated protein kinase 14A-like [K04441; EC 2.7.11.24]
- 113047963: mitogen-activated protein kinase 12-like [K04441; EC 2.7.11.24]
- 113047964: mitogen-activated protein kinase 11-like isoform X1 [K04441; EC 2.7.11.24]
- 113092486: mitogen-activated protein kinase 14A-like [K04441; EC 2.7.11.24]
- 113106988: mitogen-activated protein kinase 13-like [K04441; EC 2.7.11.24]
- 113048526: mitogen-activated protein kinase 12-like [K04441; EC 2.7.11.24]
- 113048528: mitogen-activated protein kinase 11-like isoform X1 [K04441; EC 2.7.11.24]
- mapk14a (113076476): mitogen-activated protein kinase 14A isoform X1 [K04441; EC 2.7.11.24]
- 113093289: mitogen-activated protein kinase 12-like [K04441; EC 2.7.11.24]
- 113055097: mitogen-activated protein kinase 14B-like isoform X1 [K04441; EC 2.7.11.24]
- 113107629: mitogen-activated protein kinase 14A-like isoform X1 [K04441; EC 2.7.11.24]
- 113069393: mitogen-activated protein kinase 14B isoform X1 [K04441; EC 2.7.11.24]
- 113058295: mitogen-activated protein kinase 11-like [K04441; EC 2.7.11.24]
- 113064191: mitogen-activated protein kinase 11-like isoform X1 [K04441; EC 2.7.11.24]
- 113100762: mitogen-activated protein kinase 14A-like isoform X1 [K04441; EC 2.7.11.24]
- 113074136: mitogen-activated protein kinase 13-like [K04441; EC 2.7.11.24]
- mapk12a (113118260): mitogen-activated protein kinase 12 [K04441; EC 2.7.11.24]
- 113112557: mitogen-activated protein kinase 8B isoform X1 [K04440; EC 2.7.11.24]
- mapk8b (113056448): mitogen-activated protein kinase 8 isoform X1 [K04440; EC 2.7.11.24]
- mapk8a (113056870): mitogen-activated protein kinase 8B isoform X1 [K04440; EC 2.7.11.24]
- 113064006: mitogen-activated protein kinase 9-like isoform X1 [K04440; EC 2.7.11.24]
- 113038415: mitogen-activated protein kinase 9-like isoform X1 [K04440; EC 2.7.11.24]
- 113038881: mitogen-activated protein kinase 10-like isoform X1 [K04440; EC 2.7.11.24]
- mapk10 (113064388): mitogen-activated protein kinase 10 isoform X1 [K04440; EC 2.7.11.24]
- 113112062: mitogen-activated protein kinase 8-like isoform X1 [K04440; EC 2.7.11.24]
- 113121148: transcription factor AP-1 [K04448]
- 113063047: transcription factor AP-1 [K04448]
- 113069861: transcription factor AP-1 [K04448]
- june (113070627): transcription factor AP-1 [K04448]
- cblb (113054363): E3 ubiquitin-protein ligase CBL-B isoform X1 [K22517; EC 2.3.2.27]
- 113109881: E3 ubiquitin-protein ligase CBL-B-like [K22517; EC 2.3.2.27]
- 113069057: high affinity immunoglobulin epsilon receptor subunit gamma-like [K07983]
- 113052264: high affinity immunoglobulin epsilon receptor subunit gamma-like [K07983]
- 113046244: high affinity immunoglobulin epsilon receptor subunit gamma-like [K07983]
- 113111429: high affinity immunoglobulin epsilon receptor subunit gamma-like [K07983]
- 113105530: high affinity immunoglobulin epsilon receptor subunit gamma-like [K07983]
- 113112322: high affinity immunoglobulin epsilon receptor subunit gamma-like [K07983]
- 113061978: CD209 antigen-like protein E [K06563]
- 113095373: CD209 antigen-like protein C [K06563]
- 113049780: rho guanine nucleotide exchange factor 12-like isoform X1 [K07532]
- 113115085: rho guanine nucleotide exchange factor 12-like isoform X1 [K07532]
- 113081670: rho guanine nucleotide exchange factor 12-like isoform X1 [K07532]
- 113058433: rho guanine nucleotide exchange factor 12-like isoform X1 [K07532]
- 113050288: rho-related GTP-binding protein RhoA-D-like [K04513]
- 113107545: rho-related GTP-binding protein RhoA-D-like [K04513]
- rhoac (113040931): rho-related GTP-binding protein RhoA-C [K04513]
- 113076614: transforming protein RhoA-like [K04513]
- 113093569: rho-related GTP-binding protein RhoA-A isoform X1 [K04513]
- 113107137: rho-related GTP-binding protein RhoA-A-like [K04513]
- 113107264: rho-related GTP-binding protein RhoA-B isoform X1 [K04513]
- 113093934: rho-related GTP-binding protein RhoA-B-like [K04513]
- 113094044: rho-related GTP-binding protein RhoA-C-like [K04513]
- 113107577: rho-related GTP-binding protein RhoA-B isoform X1 [K04513]
- 113097730: transforming protein RhoA-like [K04513]
- 113083306: transforming protein RhoA-like [K04513]
- 113072081: rho-related GTP-binding protein RhoA-D [K04513]
- 113105125: rho-related GTP-binding protein RhoA-D-like [K04513]
- pak1 (113061434): serine\/threonine-protein kinase PAK 1-like [K04409; EC 2.7.11.1]
- 113076743: serine\/threonine-protein kinase PAK 1-like [K04409; EC 2.7.11.1]
- 113118104: serine\/threonine-protein kinase PAK 1-like [K04409; EC 2.7.11.1]
- 113054487: kinase suppressor of Ras 1-like [K14958]
- 113114814: kinase suppressor of Ras 1-like isoform X1 [K14958]
- 113109995: kinase suppressor of Ras 1-like isoform X1 [K14958]
- 113058681: kinase suppressor of Ras 1-like isoform X1 [K14958]
- 113119136: serine/threonine-protein kinase PLK3-like [K08862; EC 2.7.11.21]
- 113037796: serine/threonine-protein kinase PLK3-like [K08862; EC 2.7.11.21]
- plk3 (113045432): serine/threonine-protein kinase PLK3-like [K08862; EC 2.7.11.21]
- 113041276: proto-oncogene tyrosine-protein kinase Src-like isoform X1 [K05704; EC 2.7.10.2]
- 113065632: proto-oncogene tyrosine-protein kinase Src isoform X1 [K05704; EC 2.7.10.2]
- ikbke (113111232): inhibitor of nuclear factor kappa-B kinase subunit epsilon [K07211; EC 2.7.11.10]
- 113040769: signal transducer and activator of transcription 1-alpha/beta-like [K11220]
- 113108355: signal transducer and activator of transcription 1-alpha/beta-like isoform X1 [K11220]
- stat1b (113108356): signal transducer and activator of transcription 1-like [K11220]
- 113064788: signal transducer and activator of transcription 1-alpha/beta-like [K11220]
- 113039565: signal transducer and activator of transcription 1-alpha/beta-like isoform X1 [K11220]
- 113053015: signal transducer and activator of transcription 1-like [K11220]
- 113072465: interferon regulatory factor 8-like [K04693]
- irf9 (113112118): interferon regulatory factor 8-like [K04693]
- stat2 (113094065): signal transducer and activator of transcription 1-alpha/beta-like isoform X1 [K11221]
- 113050351: signal transducer and activator of transcription 1-alpha/beta-like isoform X1 [K11221]
- 113108806: interleukin-17D-like [K05492]
- 113071895: interleukin-17D-like [K05492]
- il17d (113053395): interleukin-17D-like [K05492]
- 113075634: ubiquitin carboxyl-terminal hydrolase CYLD-like isoform X1 [K08601; EC 3.4.19.12]
- 113095931: ubiquitin carboxyl-terminal hydrolase CYLD-like [K08601; EC 3.4.19.12]
- 113096277: ubiquitin carboxyl-terminal hydrolase CYLD-like isoform X1 [K08601; EC 3.4.19.12]
- 113050522: ubiquitin carboxyl-terminal hydrolase CYLD-like isoform X1 [K08601; EC 3.4.19.12]
- 113051416: ubiquitin carboxyl-terminal hydrolase CYLD-like isoform X1 [K08601; EC 3.4.19.12]
- 113100470: ubiquitin carboxyl-terminal hydrolase CYLD-like [K08601; EC 3.4.19.12]
- cyld2 (113111164): ubiquitin carboxyl-terminal hydrolase CYLD-like [K08601; EC 3.4.19.12]
- 113106058: ubiquitin carboxyl-terminal hydrolase CYLD-like isoform X1 [K08601; EC 3.4.19.12]
- bcl3 (113116668): B-cell lymphoma 3 protein homolog isoform X1 [K09258]
- 113059073: B-cell lymphoma 3 protein homolog isoform X1 [K09258]
- 113043503: C-C motif chemokine 22-like [K21095]
- 113079030: C-C motif chemokine 22-like [K21095]
- 113055239: MAP kinase-activated protein kinase 2-like [K04443; EC 2.7.11.1]
- mapkapk2b (113107370): MAP kinase-activated protein kinase 2-like [K04443; EC 2.7.11.1]
- 113111235: MAP kinase-activated protein kinase 2 [K04443; EC 2.7.11.1]
- 113060009: CD209 antigen-like protein E [K10059]
- asgrl1 (113093780): C-type lectin domain family 4 member E-like [K10059]
- 113093788: C-type lectin domain family 7 member A-like [K10059]
- 113107478: C-type lectin domain family 4 member E-like [K10059]
- 113077896: CD209 antigen-like protein C [K10059]
- 113061930: CD209 antigen-like protein E [K10059]
- 113061931: C-type lectin domain family 6 member A-like [K10059]
- 113062393: C-type lectin domain family 4 member F-like [K10059]
- 113062579: C-type lectin domain family 4 member F-like [K10059]
- 113116437: CD209 antigen-like protein E [K10059]
- pik3cd (113041468): phosphatidylinositol 4,5-bisphosphate 3-kinase catalytic subunit delta isoform-like [K00922; EC 2.7.1.153]
- zgc:158659 (113041653): phosphatidylinositol 4,5-bisphosphate 3-kinase catalytic subunit alpha isoform-like [K00922; EC 2.7.1.153]
- 113055327: phosphatidylinositol 4,5-bisphosphate 3-kinase catalytic subunit alpha isoform-like [K00922; EC 2.7.1.153]
- pik3cb (113115353): phosphatidylinositol 4,5-bisphosphate 3-kinase catalytic subunit beta isoform isoform X1 [K00922; EC 2.7.1.153]
- 113110936: phosphatidylinositol 4,5-bisphosphate 3-kinase catalytic subunit alpha isoform [K00922; EC 2.7.1.153]
- 113065541: phosphatidylinositol 4,5-bisphosphate 3-kinase catalytic subunit delta isoform-like [K00922; EC 2.7.1.153]
- 113065620: phosphatidylinositol 4,5-bisphosphate 3-kinase catalytic subunit delta isoform-like [K00922; EC 2.7.1.153]
- 113049849: phosphoinositide-3-kinase regulatory subunit alpha/beta/delta [K02649]
- pik3r3b (113050519): phosphoinositide-3-kinase regulatory subunit alpha/beta/delta [K02649]
- 113116354: phosphoinositide-3-kinase regulatory subunit alpha/beta/delta [K02649]
- 113083631: phosphoinositide-3-kinase regulatory subunit alpha/beta/delta [K02649]
- 113100537: phosphoinositide-3-kinase regulatory subunit alpha/beta/delta [K02649]
- pik3r2 (113045905): phosphoinositide-3-kinase regulatory subunit alpha/beta/delta [K02649]
- 113046111: phosphoinositide-3-kinase regulatory subunit alpha/beta/delta [K02649]
- 113039997: phosphoinositide-3-kinase regulatory subunit alpha/beta/delta [K02649]
- 113112806: RAC-gamma serine\/threonine-protein kinase-like [K04456; EC 2.7.11.1]
- 113076709: RAC-gamma serine\/threonine-protein kinase-like [K04456; EC 2.7.11.1]
- 113061850: RAC-beta serine\/threonine-protein kinase [K04456; EC 2.7.11.1]
- 113121267: RAC-alpha serine\/threonine-protein kinase [K04456; EC 2.7.11.1]
- 113057112: RAC-gamma serine\/threonine-protein kinase [K04456; EC 2.7.11.1]
- 113110086: RAC-beta serine\/threonine-protein kinase-like isoform X1 [K04456; EC 2.7.11.1]
- 113110125: RAC-beta serine\/threonine-protein kinase-like isoform X1 [K04456; EC 2.7.11.1]
- akt1 (113117798): RAC-alpha serine\/threonine-protein kinase-like [K04456; EC 2.7.11.1]
- 113117811: RAC-alpha serine\/threonine-protein kinase-like [K04456; EC 2.7.11.1]
- akt3b (113059652): RAC-gamma serine\/threonine-protein kinase-like [K04456; EC 2.7.11.1]
- akt2 (113118592): RAC-beta serine\/threonine-protein kinase-like [K04456; EC 2.7.11.1]
- 113048224: E3 ubiquitin-protein ligase Mdm2-like isoform X1 [K06643; EC 2.3.2.27]
- 113061966: E3 ubiquitin-protein ligase Mdm2-like [K06643; EC 2.3.2.27]
- 113038191: interferon regulatory factor 1-like [K09444]
- irf1b (113063787): interferon regulatory factor 1-like isoform X1 [K09444]

Compounds on the reference map, across all species
Hydrogen peroxide; Calcium cation; D-Mannose; Diacylglycerol; Prostaglandin E2; 1,3-beta-D-Glucan; L-Fucose; D-myo-Inositol 1,4,5-trisphosphate; Hydroxyl radical; Mycobacterial trehalose dimycolate; Rhodocytin; Mannose-capped lipoarabinomannan
